Organism: Lotus japonicus
Source: MapMan bin assignment (MapMan store resource 543)

Genes assigned to this bin (2):
- lotjagi2g1v0388200
- lotjagi6g1v0321900

MapMan bin: RNA processing > pre-RNA splicing > U2-type-intron-specific major spliceosome > U4/U6 U5 small nuclear ribonucleoprotein particle (snRNP) > protein factor (USP39)
Identifier: 16.1.1.5.4
Parent bin: RNA processing > pre-RNA splicing > U2-type-intron-specific major spliceosome > U4/U6 U5 small nuclear ribonucleoprotein particle (snRNP)
